IMP biosynthesis via de novo pathway in Streptomyces nigrescens

Class: Purine metabolism. Proteins placed by automatic annotation (unreviewed entries).

Sub-pathway: IMP from 5-formamido-1-(5-phospho-D-ribosyl)imidazole-4-carboxamide
Step 1 of 1: IMP cyclohydrolase (EC 3.5.4.10); phosphoribosylaminoimidazolecarboxamide formyltransferase (EC 2.1.2.3). Genes: purH (Sliba_30390, A0A640TK14)
  IMP + H2O = 5-formamido-1-(5-phospho-D-ribosyl)imidazole-4-carboxamide [RHEA:18445]
  (6R)-10-formyltetrahydrofolate + 5-amino-1-(5-phospho-beta-D-ribosyl)imidazole-4-carboxamide = 5-formamido-1-(5-phospho-D-ribosyl)imidazole-4-carboxamide + (6S)-5,6,7,8-tetrahydrofolate [RHEA:22192]

Sub-pathway: N(1)-(5-phospho-D-ribosyl)glycinamide from 5-phospho-alpha-D-ribose 1-diphosphate
Step 2 of 2: phosphoribosylamine--glycine ligase (EC 6.3.4.13). Genes: purD (Sliba_41740, A0A640TN14)
  5-phospho-beta-D-ribosylamine + glycine + ATP = N(1)-(5-phospho-beta-D-ribosyl)glycinamide + ADP + phosphate + H(+) [RHEA:17453]

Sub-pathway: N(2)-formyl-N(1)-(5-phospho-D-ribosyl)glycinamide from N(1)-(5-phospho-D-ribosyl)glycinamide (10-formyl THF route)
Step 1 of 1: phosphoribosylglycinamide formyltransferase 1 (EC 2.1.2.2). Genes: purN (Sliba_30400, A0A640TG52)
  N(1)-(5-phospho-beta-D-ribosyl)glycinamide + (6R)-10-formyltetrahydrofolate = N(2)-formyl-N(1)-(5-phospho-beta-D-ribosyl)glycinamide + (6S)-5,6,7,8-tetrahydrofolate + H(+) [RHEA:15053]

Sub-pathway: 5-amino-1-(5-phospho-D-ribosyl)imidazole from N(2)-formyl-N(1)-(5-phospho-D-ribosyl)glycinamide
Step 1 of 2: phosphoribosylformylglycinamidine synthase (EC 6.3.5.3); glutaminase (EC 3.5.1.2). Genes: purQ (Sliba_41860, A0A640TIR4)
  N(2)-formyl-N(1)-(5-phospho-beta-D-ribosyl)glycinamide + L-glutamine + ATP + H2O = 2-formamido-N(1)-(5-O-phospho-beta-D-ribosyl)acetamidine + L-glutamate + ADP + phosphate + H(+) [RHEA:17129]
  L-glutamine + H2O = L-glutamate + NH4(+) [RHEA:15889]
Step 2 of 2: phosphoribosylformylglycinamidine cyclo-ligase (EC 6.3.3.1). Genes: purM (Sliba_41920, A0A640TJI4)
  2-formamido-N(1)-(5-O-phospho-beta-D-ribosyl)acetamidine + ATP = 5-amino-1-(5-phospho-beta-D-ribosyl)imidazole + ADP + phosphate + H(+) [RHEA:23032]

Sub-pathway: 5-amino-1-(5-phospho-D-ribosyl)imidazole-4-carboxylate from 5-amino-1-(5-phospho-D-ribosyl)imidazole (N5-CAIR route)
Step 2 of 2: 5-(carboxyamino)imidazole ribonucleotide mutase (EC 5.4.99.18). Genes: purE (Sliba_47590, A0A640TQ52)
  5-carboxyamino-1-(5-phospho-D-ribosyl)imidazole + H(+) = 5-amino-1-(5-phospho-D-ribosyl)imidazole-4-carboxylate [RHEA:13193]

Sub-pathway: 5-amino-1-(5-phospho-D-ribosyl)imidazole-4-carboxamide from 5-amino-1-(5-phospho-D-ribosyl)imidazole-4-carboxylate
Step 2 of 2: adenylosuccinate lyase (EC 4.3.2.2). Genes: purB (Sliba_07630, A0A640TAU6)
  N(6)-(1,2-dicarboxyethyl)-AMP = fumarate + AMP [RHEA:16853]
  (2S)-2-[5-amino-1-(5-phospho-beta-D-ribosyl)imidazole-4-carboxamido]succinate = 5-amino-1-(5-phospho-beta-D-ribosyl)imidazole-4-carboxamide + fumarate [RHEA:23920]

Sub-pathway: formate from 10-formyl-5,6,7,8-tetrahydrofolate
Step 1 of 1: formyltetrahydrofolate deformylase (EC 3.5.1.10). Genes: purU (Sliba_31160, A0A640TFS3)
  (6R)-10-formyltetrahydrofolate + H2O = (6S)-5,6,7,8-tetrahydrofolate + formate + H(+) [RHEA:19833]
